Glycine, serine and threonine metabolism in Marinomonas aquimarina CECT 5080
Subsystem of EMBL GEMs Marinomonas aquimarina CECT 5080, a genome-scale metabolic model of Marinomonas aquimarina CECT 5080. It holds 3 reactions and 3 genes.
The model file names no subsystems; reactions are grouped by the subsystem or pathway that their identifiers have in BiGG, VMH, KEGG or MetaCyc, so a group may be only a fragment of its pathway.

- Betaine aldehyde + H2O + NAD+ -> Glycine betaine + 2 H+ + NADH in the cytosol. Betaine-aldehyde dehydrogenase (EC 1.2.1.8), encoded by WP_067208325.1.
- Glycine + H+ + Lipoylprotein -> CO2 + S Aminomethyldihydrolipoylprotein in the cytosol. Glycine-cleavage complex (EC 1.4.4.2), encoded by WP_067209408.1.
- L-Serine -> H+ + Pyruvate + Ammonia in the cytosol. SER AL (EC 4.3.1.19), encoded by WP_067210527.1.